Organism: Danio rerio

Inferred computationally, by protein orthology, from the curated human pathway; names of forms and residue numbers follow that pathway's proteins.

Steps, following the curated links (steps without a link are placed after those that make their inputs):

Reaction 1: MAPK4,6 translocate to the cytoplasm
MAPK4,6 [nucleoplasm] → MAPK4,6 [cytosol]
Activated by: xpo1b [nucleoplasm]
Where:
  MAPK4,6 = any of MAPK6,4, p-S MAPK6,4
  MAPK6,4 = any of Homologues of MAPK4, MAPK6
  Homologues of MAPK4 = any of MAPK4, MAPK4 (mapk6)
  p-S MAPK6,4 = any of Homologues of p-S186 MAPK4, p-S189 MAPK6 (mapk6)
  Homologues of p-S186 MAPK4 = any of p-S186 MAPK4 (mapk4), p-S186 MAPK4 (mapk6)
  p-S186 MAPK4 (mapk4): with O-phospho-L-serine at 186
  p-S186 MAPK4 (mapk6): with O-phospho-L-serine at 186
  p-S189 MAPK6 (mapk6): with O-phospho-L-serine at 189
References, PMID: 12915405, 16971392

Reaction 2: MAPK4,6 translocate to nucleus
MAPK4,6 [cytosol] → MAPK4,6 [nucleoplasm]
References, PMID: 12915405, 16971392
Followed by: step 3

Reaction 3: p-S MAPK6,4 binds MAPKAPK5
mapkapk5 + p-S MAPK6,4 → p-S MAPK6,4:MAKPAPK5
Takes place in: nucleoplasm
Where:
  p-S MAPK6,4:MAKPAPK5 = complex of mapkapk5, p-S MAPK6,4
References, PMID: 18720373, 18248330, 19473979, 16971392, 15577943
Followed by: step 4

Reaction 4: p-S MAPK6,4 phosphorylate MAPKAPK5
p-S MAPK6,4:MAKPAPK5 + ATP → p-S MAPK6,4:p-T182 MAKPAPK5 + ADP
Takes place in: nucleoplasm
Enzyme or catalyst: p-S MAPK6,4:MAKPAPK5, protein serine/threonine kinase activity (active unit: p-S MAPK6,4) (EC 2.7.11.-)
Where:
  p-S MAPK6,4:p-T182 MAKPAPK5 = complex of phospho-mapkapk5 {O-phospho-L-threonine at 182}, p-S MAPK6,4
References, PMID: 18720373, 15538386, 16973613, 18248330, 19473979, 16971392, 15577943
Followed by: step 5

Reaction 5: p-S MAPK6,4:p-T182 MAPKAPK5 translocate to the cytosol
p-S MAPK6,4:p-T182 MAKPAPK5 [nucleoplasm] → phospho-mapkapk5 {O-phospho-L-threonine at 182} [cytosol] + p-S MAPK6,4 [cytosol]
References, PMID: 22800433, 18720373, 16973613, 18248330, 21317288, 16971392, 15577943
Followed by: step 20, step 8, step 12

Reaction 6: SEPT7 binds p-S189 MAPK6 and p-T182 MAPKAPK5
phospho-mapkapk5 {O-phospho-L-threonine at 182} + septin7a + p-S189 MAPK6 (mapk6) → SEPT7:p-S189 MAPK6:p-T182 MAPKAPK5
Takes place in: cytosol
Where:
  SEPT7:p-S189 MAPK6:p-T182 MAPKAPK5 = complex of phospho-mapkapk5 {O-phospho-L-threonine at 182}, septin7a, p-S189 MAPK6 (mapk6)
References, PMID: 16371649, 22508986, 11584266

Reaction 7: SEPT7:p-S189 MAPK6:p-T182 MAPKAPK5 phosphorylates CDC42EPs
CDC42EP2,3,5 + ATP → p-CDC42EP2,3,5 + ADP
Takes place in: cytosol
Enzyme or catalyst: SEPT7:p-S189 MAPK6:p-T182 MAPKAPK5, protein serine/threonine kinase activity (EC 2.7.11.-)
Where:
  CDC42EP2,3,5 = any of cdc42ep2, cdc42ep3, cdc42ep5
  p-CDC42EP2,3,5 = any of phospho-cdc42ep2, phospho-cdc42ep3, phospho-cdc42ep5
  phospho-cdc42ep2: with phosphorylated residue
  phospho-cdc42ep3: with phosphorylated residue
  phospho-cdc42ep5: with phosphorylated residue
References, PMID: 16371649, 22508986, 11584266

Reaction 8: p-T182 MAPKAPK5 binds DNAJB1
phospho-mapkapk5 {O-phospho-L-threonine at 182} + dnajb1a → p-T182 MAPKAPK5:DNAJB1
Takes place in: cytosol
Where:
  p-T182 MAPKAPK5:DNAJB1 = complex of phospho-mapkapk5 {O-phospho-L-threonine at 182}, dnajb1a
References, PMID: 24309468
Followed by: step 9

Reaction 9: p-T182-MAPKAPK5 phoshphorylates DNAJB1
p-T182 MAPKAPK5:DNAJB1 + 3 ATP → p-T182 MAPKAPK5:p-S149,S151, S171 DNAJB1 + 3 ADP
Takes place in: cytosol
Enzyme or catalyst: p-T182 MAPKAPK5:DNAJB1, protein serine/threonine kinase activity (EC 2.7.11.-)
Where:
  p-T182 MAPKAPK5:p-S149,S151, S171 DNAJB1 = complex of phospho-dnajb1a, phospho-mapkapk5 {O-phospho-L-threonine at 182}
  phospho-dnajb1a: with O-phospho-L-serine at 149, O-phospho-L-serine at 151, O-phospho-L-serine at 171
References, PMID: 24309468

Reaction 10: p-S189 MAPK6:p-T182 MAPKAPK5 bind KALRN
phospho-mapkapk5 {O-phospho-L-threonine at 182} + kalrnb + p-S189 MAPK6 (mapk6) → KALRN:p-S189 MAPK6:p-T182 MAPKAPK5
Takes place in: cytosol
Where:
  KALRN:p-S189 MAPK6:p-T182 MAPKAPK5 = complex of phospho-mapkapk5 {O-phospho-L-threonine at 182}, kalrnb, p-S189 MAPK6 (mapk6)
References, PMID: 18031682, 12546821, 22508986

Reaction 11: MAPKAPK5 phosphorylates KALRN
KALRN:p-S189 MAPK6:p-T182 MAPKAPK5 + ATP → p-KALRN:p-S189 MAPK6:p-T182 MAPKAPK5 + ADP
Takes place in: cytosol
Enzyme or catalyst: KALRN:p-S189 MAPK6:p-T182 MAPKAPK5, protein serine/threonine kinase activity (active unit: phospho-mapkapk5 {O-phospho-L-threonine at 182}) (EC 2.7.11.-)
Where:
  p-KALRN:p-S189 MAPK6:p-T182 MAPKAPK5 = complex of phospho-mapkapk5 {O-phospho-L-threonine at 182}, phospho-kalrnb, p-S189 MAPK6 (mapk6)
  phospho-kalrnb: with phosphorylated residue
References, PMID: 22508986

Reaction 12: p-T182 MAPKAPK5 phosphorylates FOXO3
foxo3b + ATP → ADP + phospho-foxo3b {O-phospho-L-serine at 215}
Takes place in: cytosol
Enzyme or catalyst: phospho-mapkapk5 {O-phospho-L-threonine at 182}, protein serine/threonine kinase activity (EC 2.7.11.-)
References, PMID: 22800433, 21329882, 21329875

Reaction 13: p-S215 FOXO3 translocates to the nucleus
phospho-foxo3b {O-phospho-L-serine at 215} [cytosol] → phospho-foxo3b {O-phospho-L-serine at 215} [nucleoplasm]
References, PMID: 22800433, 21329882, 21329875

Reaction 14: p-T182 MAPKAPK5 phosphorylates FOXO1
foxo1a + ATP → phospho-foxo1a {O-phospho-L-serine at 218} + ADP
Takes place in: nucleoplasm
Enzyme or catalyst: phospho-mapkapk5 {O-phospho-L-threonine at 182}, protein serine/threonine kinase activity (EC 2.7.11.-)
References, PMID: 23878308

Reaction 15: CDK1 phosphorylates MAPK6
MAPK6 + 4 ATP → 4 ADP + p-3S,T MAPK6 (mapk6)
Takes place in: nucleoplasm
Enzyme or catalyst: p-T161-CDK1 (cdk1), cyclin-dependent protein serine/threonine kinase activity (EC 2.7.11.22)
Where:
  p-3S,T MAPK6 (mapk6): with O-phospho-L-serine at 684, O-phospho-L-serine at 688, O-phospho-L-threonine at 698, O-phospho-L-serine at 705
  p-T161-CDK1 (cdk1): with O-phospho-L-threonine at 161
References, PMID: 20236090, 18235225

Reaction 16: CDC14A,B bind MAPK6
cdc14ab + p-3S,T MAPK6 (mapk6) → p-3S,T MAPK6:CDC14A,B
Takes place in: nucleoplasm
Where:
  p-3S,T MAPK6:CDC14A,B = complex of cdc14ab, p-3S,T MAPK6 (mapk6)
References, PMID: 20236090, 18235225

Reaction 17: CDC14A,B dephosphorylate p-3S,T MAPK6
H2O + p-3S,T MAPK6:CDC14A,B → Pi + MAPK6:CDC14A,B
Takes place in: nucleoplasm
Enzyme or catalyst: p-3S,T MAPK6:CDC14A,B, protein serine/threonine phosphatase activity (active unit: cdc14ab) (EC 3.1.3.16)
Where:
  MAPK6:CDC14A,B = complex of cdc14ab, MAPK6
References, PMID: 20236090, 18235225

Reaction 18: PKA phosphorylates MAPKAPK5
mapkapk5 + ATP → phospho-mapkapk5 {O-phospho-L-serine at 115} + ADP
Takes place in: nucleoplasm
Enzyme or catalyst: PKA catalytic subunits, cAMP-dependent protein kinase activity (EC 2.7.11.11)
Where:
  PKA catalytic subunits = any of PRKACA (prkacab), PRKACB (prkacba)
References, PMID: 20734105, 19166925, 20849292, 17947239
Followed by: step 19

Reaction 19: p-S115 MAPKAPK5 translocates to the cytosol
phospho-mapkapk5 {O-phospho-L-serine at 115} [nucleoplasm] → phospho-mapkapk5 {O-phospho-L-serine at 115} [cytosol]
References, PMID: 20734105, 17947239
Followed by: step 20

Reaction 20: p-S MAPKAPK5 phosphorylates HSPB1
HSPB1 + 2 ATP → phospho-hspb1 {O-phospho-L-serine at 78, O-phospho-L-serine at 82} + 2 ADP
Takes place in: cytosol
Enzyme or catalyst: phospho-mapkapk5 {O-phospho-L-serine at 115}, protein serine/threonine kinase activity (EC 2.7.11.-)
References, PMID: 22800433, 7799959, 9628874, 20849292, 17728103, 22279049, 20734105, 19166925, 17395884, 19593530, 20536836, 25339975, 17254968, 15577943, 17947239

Reaction 21: Autophosphorylation of PAK1,2,3
PAK1,2,3:CDC42:GTP, RAC1:GTP [plasma membrane] + 2 ATP [cytosol] → 3 Active RAC1/CDC42 [plasma membrane] + 2 ADP [cytosol] + p-S141,T402-PAK2 (pak2a) [cytosol]
Enzyme or catalyst: PAK1,2,3:CDC42:GTP, RAC1:GTP [plasma membrane], protein serine/threonine kinase activity (EC 2.7.11.-)
Where:
  PAK1,2,3:CDC42:GTP, RAC1:GTP = complex of PAK2 (pak2a), Active RAC1/CDC42
  Active RAC1/CDC42 = any of CDC42:GTP, RAC1:GTP
  CDC42:GTP = complex of CDC42, GTP
  RAC1:GTP = complex of rac1a, GTP
  p-S141,T402-PAK2 (pak2a): with O-phospho-L-serine at 141, O-phospho-L-threonine at 402
References, PMID: 21098037, 16204230, 11804587, 11278486, 10975528
Follows, from another pathway: RAC1 and CDC42 activate PAK2
Followed by: step 23
Leads on, in another pathway, to: PAK1 or PAK2 phosphorylates MYLK

Reaction 22: Activation of PAKs by RAC1 and CDC42
Active RAC1/CDC42 [plasma membrane] + PAK2 dimer [cytosol] → PAK2 (pak2a) [cytosol] + PAK1,2,3:CDC42:GTP, RAC1:GTP [plasma membrane]
Where:
  PAK2 dimer = complex of 2 PAK2 (pak2a)
References, PMID: 8107774, 9535855, 11804587, 19513348, 7559638, 10470034, 10975528
Follows, from another pathway: Activation of RAC1 by the PXN:CRK complex

Reaction 23: PAK1,2,3 phosphorylates MAPK6,4
MAPK6,4 + ATP → p-S MAPK6,4 + ADP
Takes place in: cytosol
Enzyme or catalyst: p-S141,T402-PAK2 (pak2a), protein serine/threonine kinase activity (EC 2.7.11.-)
References, PMID: 18720373, 18248330, 21372320, 21177870, 21317288, 17161475

Reaction 24: MAPK6 is degraded by the 26S proteasome
ub-MAPK6 (mapk6) → ubiquitin
Takes place in: cytosol
Enzyme or catalyst: 26S proteasome, endopeptidase activity
Where:
  ub-MAPK6 (mapk6): with modified L-methionine residue at 1
  ubiquitin = any of RPS27A(1-76), ubc(1-76), UBB(1-76) (uba52), UBB(77-152) (uba52), UBB(153-228) (uba52), ubb(1-76)
  26S proteasome = complex of 20S core particle, 19S regulatory particle
  20S core particle = complex of 2 20S CP inner ring, 2 20S CP outer ring
  20S CP inner ring = complex of PSMB2, PSMB1, PSMB3, psmb13a(44-277), PSMB5, PSMB6, PSMB4
  20S CP outer ring = complex of PSMA1, PSMA3, Homologues of PSMA2, psma6a, PSMA5, PSMA4, Ghost homologue of PSMA7
  Homologues of PSMA2 = any of psma2b, psma2a
  19S regulatory particle = complex of 19S RP lid, 19S RP base
  19S RP lid = complex of 19S RP lid particle 2, PSMD8
  19S RP lid particle 2 = complex of 19S RP lid particle 3, 19S RP Lid Module 1
  19S RP lid particle 3 = complex of PSMD3, PSMD6, Ghost homologue of SEM1
  19S RP Lid Module 1 = complex of PSMD7:PSMD12:PSMD13:PSMD14, psmd11b
  PSMD7:PSMD12:PSMD13:PSMD14 = complex of PSMD12, PSMD14, PSMD13, PSMD7
  19S RP base = complex of PSMC3:PSMC6, ADRM1, PSMC4:PSMC5, PSMD1, PSMC2:PSMC1:PSMD2
  PSMC3:PSMC6 = complex of PSMC3, PSMC6
  PSMC4:PSMC5 = complex of PSMC5, PSMC4
  PSMC2:PSMC1:PSMD2 = complex of Ghost homologue of PSMD2, PSMC2:PSMC1
  PSMC2:PSMC1 = complex of psmc1a, PSMC2
References, PMID: 15226418, 12808096

Reaction 25: MAPK6 binds CCND3
Homologues of CCND3 + MAPK6 → MAPK6:CCND3
Takes place in: nucleoplasm
Activated by: cdc14ab
Where:
  Homologues of CCND3 = any of ccnd2a(1-292), ccndx, CCND3
  MAPK6:CCND3 = complex of Homologues of CCND3, MAPK6
References, PMID: 16360641, 9747882, 12915405, 12808096, 18235225

Participating genes (57): A0A0N4SUD2, A3QJU6, A8E7N8, adrm1, ccnd2a, ccnd3, ccndx, cdc14ab, cdc42ep2, cdc42ep3, cdc42ep5, cdk1, dnajb1a, foxo1a, foxo3b, hspb1, kalrnb, mapk4, mapk6, mapkapk5, pak2a, prkacab, prkacba, psma1, psma2a, psma2b, psma3, psma4, psma5, psma6a, psmb1, psmb13a, psmb2, psmb3, psmb5, psmb6, psmc1a, psmc2, psmc3, psmc4, psmc5, psmc6, psmd1, psmd11b, psmd12, psmd13, psmd14, psmd3, psmd6, psmd7, psmd8, rac1a, rps27a, septin7a, uba52, ubc, xpo1b

Name of the pathway: MAPK6/MAPK4 signaling
Reactome R-DRE-5687128

Parent pathway: MAPK family signaling cascades

References, PMID: 22800433, 20849292, 15226418, 18720373, 18593949, 18248330, 22505454, 21177870, 18644862, 19166925, 21372320, 12808096, 17161475, 21329875, 17947239